Organism: Mus musculus
Source: Rat Genome Database disease ontology annotations
Evidence codes: ISO sequence orthology

Genes annotated directly (3):
- Krit1 (KRIT1, ankyrin repeat containing): ISO from OMIM; ISO from ClinVar PMID:10508515
- Pdcd10 (programmed cell death 10): ISO from ClinVar PMID:25741868
- Ptgis (prostaglandin I2 (prostacyclin) synthase): exacerbates, ISO PMID:26795600

Disease: cerebral cavernous malformation 1
A cerebral cavernous malformation that has material basis in heterozygous mutation in the KRIT1 gene on chromosome 7q21.
Identifier: DOID:0080491
Synonyms: CCM1; cerebral cavernous malformations 1; KRIT1-RELATED CONDITION; KRIT1-RELATED DISORDERS
Parent terms: is a autosomal dominant disease; is a Familial Cerebral Cavernous Malformation
